One subsystem of KBase model GCF_000801315.1, a genome-scale metabolic model of Hymenobacter radioresistens: 6 reactions and 9 genes.
The model file names no subsystems; reactions are grouped by the subsystem or pathway that their identifiers have in BiGG, VMH, KEGG or MetaCyc, so a group may be only a fragment of its pathway.

reaction | equation | compartment | EC | gene rule | PMID
isocitrate glyoxylate-lyase (succinate-forming) | Isocitrate <=> Succinate + Glyoxalate | cytosol | 4.1.3.1 | PK28_RS13965 | -
aldehyde dehydrogenase (glyoxylate, NAD) | H2O + NAD + Glyoxalate <=> NADH + 2 H+ + Oxalate | cytosol | - | PK28_RS05235 and PK28_RS00190 | -
4-hydroxy-2-oxoglutarate glyoxylate-lyase (pyruvate-forming) | 4-Hydroxy-2-oxoglutarate <=> Pyruvate + Glyoxalate | cytosol | 4.1.3.16, 4.1.3.42 | PK28_RS04665 and PK28_RS17960 | -
hydrogen-peroxide:hydrogen-peroxide oxidoreductase | 2 H2O2 => 2 H2O + O2 | cytosol | 1.11.1.21, 1.11.1.6 | PK28_RS05670 | -
Formate:NAD+ oxidoreductase | NAD + Formate => NADH + CO2 | cytosol | 1.17.1.9, 1.2.1.2 | PK28_RS00930 or PK28_RS00940 | -
2-Phosphoglycolate phosphohydrolase | H2O + 2-Phosphoglycolate => Phosphate + Glycolate | cytosol | 3.1.3.18 | PK28_RS10660 | -

Genes: PK28_RS13965, PK28_RS05235, PK28_RS00190, PK28_RS05670, PK28_RS04665, PK28_RS17960, PK28_RS00930, PK28_RS00940, PK28_RS10660

Subsystem: Glyoxylate and dicarboxylate metabolism